A KEGG organism pathway
Organism: Rhizoctonia solani (Eukaryotes > Fungi > Basidiomycetes > Agaricomycetes)
The steps and any description are KEGG's general ones. This genome's genes are matched to them by orthology.
Only part of this genome's gene assignments is listed here.

## Reactions
- O-1-Alk-1-enyl-2-acyl-sn-glycero-3-phosphoethanolamine <=> 1-Alkenyl-2-acylglycerol. O-1-Alk-1-enyl-2-acyl-sn-glycero-3-phosphoethanolamine + CMP <=> 1-Alkenyl-2-acylglycerol + CDP-ethanolamine (R07384, EC 2.7.8.1). Catalysed by ethanolaminephosphotransferase: RhiXN_09968.
- O-1-Alk-1-enyl-2-acyl-sn-glycero-3-phosphoethanolamine => 2-Acyl-1-(1-alkenyl)-sn-glycero-3-phosphate. O-1-Alk-1-enyl-2-acyl-sn-glycero-3-phosphoethanolamine + H2O <=> 2-Acyl-1-(1-alkenyl)-sn-glycero-3-phosphate + Ethanolamine (R07385, EC 3.1.4.4). Catalysed by phospholipase D1/2: RhiXN_01955, RhiXN_03557, RhiXN_07849.
- 2-Acetyl-1-alkyl-sn-glycero-3-phosphocholine => 1-Organyl-2-lyso-sn-glycero-3-phosphocholine. 2-Acetyl-1-alkyl-sn-glycero-3-phosphocholine + H2O <=> 1-Organyl-2-lyso-sn-glycero-3-phosphocholine + Acetate (R04452, EC 3.1.1.47). Catalysed by platelet-activating factor acetylhydrolase: RhiXN_03891.
- 1-Organyl-2-lyso-sn-glycero-3-phosphocholine => 2-Acetyl-1-alkyl-sn-glycero-3-phosphocholine. Acetyl-CoA + 1-Organyl-2-lyso-sn-glycero-3-phosphocholine <=> CoA + 2-Acetyl-1-alkyl-sn-glycero-3-phosphocholine (R03437, EC 2.3.1.67). Catalysed by lysophospholipid acyltransferase: RhiXN_03881.
- 1-Alkyl-2-acylglycerol => 1-Alkyl-2-acylglycerophosphoethanolamine. CDP-ethanolamine + 1-Alkyl-2-acylglycerol <=> CMP + 1-Alkyl-2-acylglycerophosphoethanolamine (R06364, EC 2.7.8.1). Catalysed by ethanolaminephosphotransferase: RhiXN_09968.

Name of this pathway: Ether lipid metabolism - Rhizoctonia solani
KEGG pathway rsx00565
Class: Metabolism > Lipid metabolism
